# Protein biosynthesis > ribosome biogenesis > large ribosomal subunit (LSU) > LSU processome > 60S ribosomal subunit cytoplasmic maturation > maturation factor (REIL)

Organism: Anthoceros agrestis
Source: MapMan bin assignment (PLAZA 5.0)

Genes assigned to this bin (1):
- AagrBONN_evm.TU.Sc2ySwM_228.5550

Identifier: 17.1.2.2.3.2
Parent bin: Protein biosynthesis > ribosome biogenesis > large ribosomal subunit (LSU) > LSU processome > 60S ribosomal subunit cytoplasmic maturation
